Organism: Paraburkholderia rhizosphaerae. Proteins placed by automatic annotation (unreviewed entries).

Sub-pathway: dinitrogen from nitrate
Step 4 of 4: nitrous-oxide reductase (EC 1.7.2.4). Genes: BX592_104265 (A0A4R8LZP7)
  N2 + 2 Fe(III)-[cytochrome c] + H2O = nitrous oxide + 2 Fe(II)-[cytochrome c] + 2 H(+) [RHEA:43108]

Pathway: nitrate reduction (denitrification) (nitrogen metabolism) in Paraburkholderia rhizosphaerae.
